IMP biosynthesis via de novo pathway in Gordonia asplenii

Class: Purine metabolism. Proteins placed by automatic annotation (unreviewed entries).

Sub-pathway: IMP from 5-formamido-1-(5-phospho-D-ribosyl)imidazole-4-carboxamide
Step 1 of 1: IMP cyclohydrolase (EC 3.5.4.10); phosphoribosylaminoimidazolecarboxamide formyltransferase (EC 2.1.2.3). Genes: purH (HH308_04770, A0A848KPD0)
  IMP + H2O = 5-formamido-1-(5-phospho-D-ribosyl)imidazole-4-carboxamide [RHEA:18445]
  (6R)-10-formyltetrahydrofolate + 5-amino-1-(5-phospho-beta-D-ribosyl)imidazole-4-carboxamide = 5-formamido-1-(5-phospho-D-ribosyl)imidazole-4-carboxamide + (6S)-5,6,7,8-tetrahydrofolate [RHEA:22192]

Sub-pathway: N(1)-(5-phospho-D-ribosyl)glycinamide from 5-phospho-alpha-D-ribose 1-diphosphate
Step 1 of 2: amidophosphoribosyltransferase (EC 2.4.2.14). Genes: purF (HH308_24745, A0A848L6V9)
  5-phospho-beta-D-ribosylamine + L-glutamate + diphosphate = 5-phospho-alpha-D-ribose 1-diphosphate + L-glutamine + H2O [RHEA:14905]
Step 2 of 2: phosphoribosylamine--glycine ligase (EC 6.3.4.13). Genes: purD (HH308_06675, A0A848KSD4)
  5-phospho-beta-D-ribosylamine + glycine + ATP = N(1)-(5-phospho-beta-D-ribosyl)glycinamide + ADP + phosphate + H(+) [RHEA:17453]

Sub-pathway: N(2)-formyl-N(1)-(5-phospho-D-ribosyl)glycinamide from N(1)-(5-phospho-D-ribosyl)glycinamide (10-formyl THF route)
Step 1 of 1: phosphoribosylglycinamide formyltransferase 1 (EC 2.1.2.2). Genes: purN (HH308_04765, A0A848KUJ7)
  N(1)-(5-phospho-beta-D-ribosyl)glycinamide + (6R)-10-formyltetrahydrofolate = N(2)-formyl-N(1)-(5-phospho-beta-D-ribosyl)glycinamide + (6S)-5,6,7,8-tetrahydrofolate + H(+) [RHEA:15053]

Sub-pathway: N(2)-formyl-N(1)-(5-phospho-D-ribosyl)glycinamide from N(1)-(5-phospho-D-ribosyl)glycinamide (formate route)
Step 1 of 1: phosphoribosylglycinamide formyltransferase 2 (EC 6.3.1.21). Genes: purT (HH308_20490, A0A848L7P7)
  N(1)-(5-phospho-beta-D-ribosyl)glycinamide + formate + ATP = N(2)-formyl-N(1)-(5-phospho-beta-D-ribosyl)glycinamide + ADP + phosphate + H(+) [RHEA:24829]

Sub-pathway: 5-amino-1-(5-phospho-D-ribosyl)imidazole from N(2)-formyl-N(1)-(5-phospho-D-ribosyl)glycinamide
Step 1 of 2: phosphoribosylformylglycinamidine synthase (EC 6.3.5.3). Genes: purS (HH308_06785, A0A848KZP3), purL (HH308_24790, A0A848L7G8)
  N(2)-formyl-N(1)-(5-phospho-beta-D-ribosyl)glycinamide + L-glutamine + ATP + H2O = 2-formamido-N(1)-(5-O-phospho-beta-D-ribosyl)acetamidine + L-glutamate + ADP + phosphate + H(+) [RHEA:17129]
Step 1 of 2: phosphoribosylformylglycinamidine synthase (EC 6.3.5.3); glutaminase (EC 3.5.1.2). Genes: purQ (HH308_06790, A0A848KS26)
  N(2)-formyl-N(1)-(5-phospho-beta-D-ribosyl)glycinamide + L-glutamine + ATP + H2O = 2-formamido-N(1)-(5-O-phospho-beta-D-ribosyl)acetamidine + L-glutamate + ADP + phosphate + H(+) [RHEA:17129]
  L-glutamine + H2O = L-glutamate + NH4(+) [RHEA:15889]
Step 2 of 2: phosphoribosylformylglycinamidine cyclo-ligase (EC 6.3.3.1). Genes: purM (HH308_24740, A0A848L1V9)
  2-formamido-N(1)-(5-O-phospho-beta-D-ribosyl)acetamidine + ATP = 5-amino-1-(5-phospho-beta-D-ribosyl)imidazole + ADP + phosphate + H(+) [RHEA:23032]

Sub-pathway: 5-amino-1-(5-phospho-D-ribosyl)imidazole-4-carboxylate from 5-amino-1-(5-phospho-D-ribosyl)imidazole (N5-CAIR route)
Step 1 of 2: 5-(carboxyamino)imidazole ribonucleotide synthase (EC 6.3.4.18). Genes: purK (HH308_07890, A0A848KT09)
  5-amino-1-(5-phospho-beta-D-ribosyl)imidazole + hydrogencarbonate + ATP = 5-carboxyamino-1-(5-phospho-D-ribosyl)imidazole + ADP + phosphate + 2 H(+) [RHEA:19317]
Step 2 of 2: 5-(carboxyamino)imidazole ribonucleotide mutase (EC 5.4.99.18). Genes: purE (HH308_07895, A0A848L0B9)
  5-carboxyamino-1-(5-phospho-D-ribosyl)imidazole + H(+) = 5-amino-1-(5-phospho-D-ribosyl)imidazole-4-carboxylate [RHEA:13193]

Sub-pathway: 5-amino-1-(5-phospho-D-ribosyl)imidazole-4-carboxamide from 5-amino-1-(5-phospho-D-ribosyl)imidazole-4-carboxylate
Step 1 of 2: phosphoribosylaminoimidazolesuccinocarboxamide synthase (EC 6.3.2.6). Genes: purC (HH308_06750, A0A848KXI5)
  5-amino-1-(5-phospho-D-ribosyl)imidazole-4-carboxylate + L-aspartate + ATP = (2S)-2-[5-amino-1-(5-phospho-beta-D-ribosyl)imidazole-4-carboxamido]succinate + ADP + phosphate + 2 H(+) [RHEA:22628]
Step 2 of 2: adenylosuccinate lyase (EC 4.3.2.2). Genes: HH308_06735 (A0A848KZN2)
  N(6)-(1,2-dicarboxyethyl)-AMP = fumarate + AMP [RHEA:16853]
  (2S)-2-[5-amino-1-(5-phospho-beta-D-ribosyl)imidazole-4-carboxamido]succinate = 5-amino-1-(5-phospho-beta-D-ribosyl)imidazole-4-carboxamide + fumarate [RHEA:23920]

Sub-pathway: formate from 10-formyl-5,6,7,8-tetrahydrofolate
Step 1 of 1: formyltetrahydrofolate deformylase (EC 3.5.1.10). Genes: purU (HH308_10975, A0A848KUN9), purU (HH308_06060, A0A848KZA0)
  (6R)-10-formyltetrahydrofolate + H2O = (6S)-5,6,7,8-tetrahydrofolate + formate + H(+) [RHEA:19833]
